Lysine biosynthesis in Aliivibrio sp.
Subsystem of Aliivibrio_sp__A37_bc81__testmultiplegenomes_RAST_fbamodel_SEED_model (TheMEMOLab/SalmonMicrobialGenomeAtlas_SMGA), a genome-scale metabolic model of Aliivibrio sp.. It holds 12 reactions and 8 genes.
The model file names no subsystems; reactions are grouped by the subsystem or pathway that their identifiers have in BiGG, VMH, KEGG or MetaCyc, so a group may be only a fragment of its pathway.

1. rxn03012, EC 3.5.99.-
   L-2-Amino-6-oxopimelate => H2O + H+ + tetrahydrodipicolinate  (cytosol_0)
   Genes: unknown gene

2. Succinyl CoA 2 3 4 5 tetrahydropyridine 2 6 dicarboxylate N succinyltransferase, EC 2.3.1.117
   H2O + Succinyl-CoA + tetrahydrodipicolinate => CoA + N-Succinyl-L-2-amino-6-oxopimelate  (cytosol_0)
   Genes: Aliivibrio_sp._A37_bc81__testmultiplegenomes.RAST.CDS.2645

3. N Succinyl L 2 6 diaminoheptanedioate 2 oxoglutarate amino transferase, EC 2.6.1.17
   N-Succinyl-L-2-amino-6-oxopimelate + L-Glutamate => 2-Oxoglutarate + N-Succinyl-L-2,6-diaminopimelate  (cytosol_0)
   Genes: unknown gene

4. N-Succinyl-LL-2,6-diaminoheptanedioate amidohydrolase, EC 3.5.1.18
   H2O + N-Succinyl-L-2,6-diaminopimelate <=> Succinate + LL-2,6-Diaminopimelate  (cytosol_0)
   Genes: Aliivibrio_sp._A37_bc81__testmultiplegenomes.RAST.CDS.1423

5. LL-2,6-Diaminoheptanedioate 2-epimerase, EC 5.1.1.7
   LL-2,6-Diaminopimelate <=> meso-2,6-Diaminopimelate  (cytosol_0)
   Genes: Aliivibrio_sp._A37_bc81__testmultiplegenomes.RAST.CDS.1962

6. UDP N acetylmuramoyl L alanyl D glutamate L meso 2 6 diaminoheptanedioate gamma ligase ADP forming, EC 6.3.2.13
   ATP + meso-2,6-Diaminopimelate + UDP-N-acetylmuramoyl-L-alanyl-D-glutamate => ADP + Phosphate + H+ + UDP-N-acetylmuramoyl-L-alanyl-D-gamma-glutamyl-meso-2-6-diaminopimelate  (cytosol_0)
   Genes: Aliivibrio_sp._A37_bc81__testmultiplegenomes.RAST.CDS.1688

7. UDP N acetylmuramoyl L alanyl D glutamyl meso 2 6 diaminoheptanedioate D alanyl D alanine ligaseADP forming, EC 6.3.2.10, 6.3.2.15
   ATP + Ala-Ala + UDP-N-acetylmuramoyl-L-alanyl-D-gamma-glutamyl-meso-2-6-diaminopimelate => ADP + Phosphate + H+ + UDP-N-acetylmuramoyl-L-alanyl-D-glutamyl-6-carboxy-L-lysyl-D-alanyl- D-alanine  (cytosol_0)
   Genes: Aliivibrio_sp._A37_bc81__testmultiplegenomes.RAST.CDS.1687

8. meso 2 6 diaminoheptanedioate carboxy lyase L lysine forming, EC 4.1.1.20
   H+ + meso-2,6-Diaminopimelate => CO2 + L-Lysine  (cytosol_0)
   Genes: Aliivibrio_sp._A37_bc81__testmultiplegenomes.RAST.CDS.1963

9. 2,3,4,5-Tetrahydrodipicolinate:NADP+ oxidoreductase, EC 1.3.1.26
   NADP + tetrahydrodipicolinate <=> NADPH + H+ + Dihydrodipicolinate  (cytosol_0)
   Genes: Aliivibrio_sp._A37_bc81__testmultiplegenomes.RAST.CDS.2539

10. 2,3,4,5-tetrahydrodipicolinate:NADP+ 4-oxidoreductase
   H2O + NADP + tetrahydrodipicolinate <=> NADPH + H+ + (2S,4S)-4-Hydroxy-2,3,4,5-tetrahydrodipicolinate  (cytosol_0)
   Genes: Aliivibrio_sp._A37_bc81__testmultiplegenomes.RAST.CDS.2539

11. L-aspartate-4-semialdehyde hydro-lyase [adding pyruvate and cyclizing; (2S,4S)-4-hydroxy-2,3,4,5-tetrahydrodipicolinate-forming], EC 4.3.3.7
   Pyruvate + L-Aspartate4-semialdehyde <=> H2O + H+ + (2S,4S)-4-Hydroxy-2,3,4,5-tetrahydrodipicolinate  (cytosol_0)
   Genes: Aliivibrio_sp._A37_bc81__testmultiplegenomes.RAST.CDS.1427

12. 2,3,4,5-tetrahydrodipicolinate:NAD+ 4-oxidoreductase, EC 1.17.1.8
   H2O + NAD + tetrahydrodipicolinate <=> NADH + H+ + (2S,4S)-4-Hydroxy-2,3,4,5-tetrahydrodipicolinate  (cytosol_0)
   Genes: Aliivibrio_sp._A37_bc81__testmultiplegenomes.RAST.CDS.2539

Genes: Aliivibrio_sp._A37_bc81__testmultiplegenomes.RAST.CDS.1962, Aliivibrio_sp._A37_bc81__testmultiplegenomes.RAST.CDS.1688, Aliivibrio_sp._A37_bc81__testmultiplegenomes.RAST.CDS.1963, Aliivibrio_sp._A37_bc81__testmultiplegenomes.RAST.CDS.1687, Aliivibrio_sp._A37_bc81__testmultiplegenomes.RAST.CDS.2645, Aliivibrio_sp._A37_bc81__testmultiplegenomes.RAST.CDS.2539, Aliivibrio_sp._A37_bc81__testmultiplegenomes.RAST.CDS.1423, Aliivibrio_sp._A37_bc81__testmultiplegenomes.RAST.CDS.1427